# Anks6
Organism: Mus musculus (translated from human by orthology)
Evidence: text mining, prediction, high-throughput screens or automatic expansion of pathway diagrams; not curated as such by hand
Identifier: E9PUD3

Text-mined or predicted regulation:
Transcription factors without a cited paper, each regulates transcription of Anks6: Cebpa, Egr1, Foxa1, Gata2, Gata3, Sox2, Tfap2c, Tp53 [PAZAR, DoRothEA confidence D]; Ctcf [HOCOMOCO, JASPAR, PAZAR, DoRothEA confidence C]; Nfya, Tead2 [ReMap, DoRothEA confidence D]; Stat1 [HOCOMOCO, PAZAR, DoRothEA confidence C]